One subsystem of Gut microbiome atlas model msp_0472, a genome-scale metabolic model of unclassified Clostridiales Family XIII. Incertae Sedis (metagenomic species pangenome msp_0472): 157 reactions.
The model file names no subsystems; reactions are grouped by the subsystem or pathway that their identifiers have in BiGG, VMH, KEGG or MetaCyc, so a group may be only a fragment of its pathway.

1. cytochrome-c peroxidase, EC 1.11.1.5
   2 Cytochrome c2+ [cytosol] + 2 H+ [extracellular] + H2O2 [extracellular] => 2 Cytochrome c3+ [cytosol] + 2 H2O [extracellular]

2. t_Cl
   Cl- [boundary] <=> Cl- [cytosol]

3. t_Sulfate
   Sulfate [boundary] <=> Sulfate [cytosol]

4. t_Cu2+
   Cu2+ [boundary] <=> Cu2+ [cytosol]

5. t_Mg
   Mg [boundary] <=> Mg [cytosol]

6. t_Ca2+
   Ca2+ [boundary] <=> Ca2+ [cytosol]

7. t_NH3
   NH3 [boundary] <=> NH3 [cytosol]

8. t_H2O
   H2O [boundary] <=> H2O [cytosol]

9. t_Biomass
   Biomass [boundary] <=> Biomass [cytosol]

10. t_Butyrate
   Butyrate [boundary] <=> Butyrate [cytosol]

11. t_D-Lactate
   D-Lactate [boundary] <=> D-Lactate [cytosol]

12. t_Ethanol
   Ethanol [boundary] <=> Ethanol [cytosol]

13. t_Formate
   Formate [boundary] <=> Formate [cytosol]

14. t_H2
   H2 [boundary] <=> H2 [cytosol]

15. t_L-Lactate
   L-Lactate [boundary] <=> L-Lactate [cytosol]

16. t_Nitrite
   Nitrite [boundary] <=> Nitrite [cytosol]

17. t_Phosphate
   Phosphate [boundary] <=> Phosphate [cytosol]

18. t_Propionate
   Propionate [boundary] <=> Propionate [cytosol]

19. t_O2
   O2 [boundary] <=> O2 [cytosol]

20. t_D-Glucose
   D-Glucose [boundary] <=> D-Glucose [cytosol]

21. t_CO2
   CO2 [boundary] <=> CO2 [cytosol]

22. t_Acetate
   Acetate [boundary] <=> Acetate [cytosol]

23. t_Succinate
   Succinate [boundary] <=> Succinate [cytosol]

24. t_H2S
   H2S [boundary] <=> H2S [cytosol]

25. t_Fe2
   Fe2+ [boundary] <=> Fe2+ [cytosol]

26. t_fe3
   fe3 [boundary] <=> fe3 [cytosol]

27. t_Acetaldehyde
   Acetaldehyde [boundary] <=> Acetaldehyde [cytosol]

28. t_Adenosine
   Adenosine [boundary] <=> Adenosine [cytosol]

29. t_Allantoin
   Allantoin [boundary] <=> Allantoin [cytosol]

30. t_AMP
   AMP [boundary] <=> AMP [cytosol]

31. t_Amylotriose
   Amylotriose [boundary] <=> Amylotriose [cytosol]

32. t_BIOT
   BIOT [boundary] <=> BIOT [cytosol]

33. t_Choline
   Choline [boundary] <=> Choline [cytosol]

34. t_Cytidine
   Cytidine [boundary] <=> Cytidine [cytosol]

35. t_Cytosine
   Cytosine [boundary] <=> Cytosine [cytosol]

36. t_DAlanine
   D-Alanine [boundary] <=> D-Alanine [cytosol]

37. t_Deoxyadenosine
   Deoxyadenosine [boundary] <=> Deoxyadenosine [cytosol]

38. t_Deoxycytidine
   Deoxycytidine [boundary] <=> Deoxycytidine [cytosol]

39. t_Deoxyguanosine
   Deoxyguanosine [boundary] <=> Deoxyguanosine [cytosol]

40. t_Deoxyinosine
   Deoxyinosine [boundary] <=> Deoxyinosine [cytosol]

41. t_Deoxyuridine
   Deoxyuridine [boundary] <=> Deoxyuridine [cytosol]

42. t_DRibose
   D-Ribose [boundary] <=> D-Ribose [cytosol]

43. t_DSerine
   D-Serine [boundary] <=> D-Serine [cytosol]

44. t_Glycerol
   Glycerol [boundary] <=> Glycerol [cytosol]

45. t_GSH
   GSH [boundary] <=> GSH [cytosol]

46. t_Guanine
   Guanine [boundary] <=> Guanine [cytosol]

47. t_H2S2O3
   H2S2O3 [boundary] <=> H2S2O3 [cytosol]

48. t_Heme
   Heme [boundary] <=> Heme [cytosol]

49. t_Homocysteine
   Homocysteine [boundary] <=> Homocysteine [cytosol]

50. t_HYXN
   HYXN [boundary] <=> HYXN [cytosol]

51. t_Inosine
   Inosine [boundary] <=> Inosine [cytosol]

52. t_LACT
   LACT [boundary] <=> LACT [cytosol]

53. t_LAlanine
   L-Alanine [boundary] <=> L-Alanine [cytosol]

54. t_LArginine
   L-Arginine [boundary] <=> L-Arginine [cytosol]

55. t_LAsparagine
   L-Asparagine [boundary] <=> L-Asparagine [cytosol]

56. t_LAspartate
   L-Aspartate [boundary] <=> L-Aspartate [cytosol]

57. t_LCysteine
   L-Cysteine [boundary] <=> L-Cysteine [cytosol]

58. t_LGlutamate
   L-Glutamate [boundary] <=> L-Glutamate [cytosol]

59. t_LGlutamine
   L-Glutamine [boundary] <=> L-Glutamine [cytosol]

60. t_LHistidine
   L-Histidine [boundary] <=> L-Histidine [cytosol]

61. t_LInositol
   L-Inositol [boundary] <=> L-Inositol [cytosol]

62. t_LIsoleucine
   L-Isoleucine [boundary] <=> L-Isoleucine [cytosol]

63. t_LLeucine
   L-Leucine [boundary] <=> L-Leucine [cytosol]

64. t_LLysine
   L-Lysine [boundary] <=> L-Lysine [cytosol]

65. t_LMethionine
   L-Methionine [boundary] <=> L-Methionine [cytosol]

66. t_LPhenylalanine
   L-Phenylalanine [boundary] <=> L-Phenylalanine [cytosol]

67. t_LThreonine
   L-Threonine [boundary] <=> L-Threonine [cytosol]

68. t_LTryptophan
   L-Tryptophan [boundary] <=> L-Tryptophan [cytosol]

69. t_LTyrosine
   L-Tyrosine [boundary] <=> L-Tyrosine [cytosol]

70. t_LValine
   L-Valine [boundary] <=> L-Valine [cytosol]

71. t_Maltose
   Maltose [boundary] <=> Maltose [cytosol]

72. t_Niacin
   Niacin [boundary] <=> Niacin [cytosol]

73. t_Ornithine
   Ornithine [boundary] <=> Ornithine [cytosol]

74. t_PPi
   PPi [boundary] <=> PPi [cytosol]

75. t_Pyridoxol
   Pyridoxol [boundary] <=> Pyridoxol [cytosol]

76. t_XAN
   XAN [boundary] <=> XAN [cytosol]

77. t_5Deoxyadenosine
   5'-Deoxyadenosine [boundary] <=> 5'-Deoxyadenosine [cytosol]

78. t_Acetoacetate
   Acetoacetate [boundary] <=> Acetoacetate [cytosol]

79. t_BET
   BET [boundary] <=> BET [cytosol]

80. t_Calomide
   Calomide [boundary] <=> Calomide [cytosol]

81. t_Citrate
   Citrate [boundary] <=> Citrate [cytosol]

82. t_CysGly
   Cys-Gly [boundary] <=> Cys-Gly [cytosol]

83. t_Glycine
   Glycine [boundary] <=> Glycine [cytosol]

84. t_Glycolaldehyde
   Glycolaldehyde [boundary] <=> Glycolaldehyde [cytosol]

85. t_LProline
   L-Proline [boundary] <=> L-Proline [cytosol]

86. t_Maltohexaose
   Maltohexaose [boundary] <=> Maltohexaose [cytosol]

87. t_Methanol
   Methanol [boundary] <=> Methanol [cytosol]

88. t_NAcetylDglucosamine
   N-Acetyl-D-glucosamine [boundary] <=> N-Acetyl-D-glucosamine [cytosol]

89. t_PM
   PM [boundary] <=> PM [cytosol]

90. t_Putrescine
   Putrescine [boundary] <=> Putrescine [cytosol]

91. t_Pyridoxal
   Pyridoxal [boundary] <=> Pyridoxal [cytosol]

92. t_Riboflavin
   Riboflavin [boundary] <=> Riboflavin [cytosol]

93. t_Salicin
   Salicin [boundary] <=> Salicin [cytosol]

94. t_Sorbitol
   Sorbitol [boundary] <=> Sorbitol [cytosol]

95. t_Spermidine
   Spermidine [boundary] <=> Spermidine [cytosol]

96. t_Sucrose
   Sucrose [boundary] <=> Sucrose [cytosol]

97. t_Taurine
   Taurine [boundary] <=> Taurine [cytosol]

98. t_Thiamin
   Thiamin [boundary] <=> Thiamin [cytosol]

99. t_Thymidine
   Thymidine [boundary] <=> Thymidine [cytosol]

100. t_Thyminose
   Thyminose [boundary] <=> Thyminose [cytosol]

101. t_TRHL
   TRHL [boundary] <=> TRHL [cytosol]

102. t_Tryptamine
   Tryptamine [boundary] <=> Tryptamine [cytosol]

103. t_Tyramine
   Tyramine [boundary] <=> Tyramine [cytosol]

104. t_Uracil
   Uracil [boundary] <=> Uracil [cytosol]

105. t_Uridine
   Uridine [boundary] <=> Uridine [cytosol]

106. t_Ursin
   Ursin [boundary] <=> Ursin [cytosol]

107. t_Mn2+
   Mn2+ [boundary] <=> Mn2+ [cytosol]

108. t_Fumarate
   Fumarate [boundary] <=> Fumarate [cytosol]

109. t_Oxidized glutathione
   Oxidized glutathione [boundary] <=> Oxidized glutathione [cytosol]

110. t_Adenine
   Adenine [boundary] <=> Adenine [cytosol]

111. t_Nicotinamide
   Nicotinamide [boundary] <=> Nicotinamide [cytosol]

112. t_Co2+
   Co2+ [boundary] <=> Co2+ [cytosol]

113. t_D-Glutamate
   D-Glutamate [boundary] <=> D-Glutamate [cytosol]

114. t_Chorismate
   Chorismate [boundary] <=> Chorismate [cytosol]

115. t_Folate
   Folate [boundary] <=> Folate [cytosol]

116. t_N-Acetyl-D-mannosamine
   N-Acetyl-D-mannosamine [boundary] <=> N-Acetyl-D-mannosamine [cytosol]

117. t_Siroheme
   Siroheme [boundary] <=> Siroheme [cytosol]

118. t_Pimelate
   Pimelate [boundary] <=> Pimelate [cytosol]

119. t_Menaquinone 7
   Menaquinone 7 [boundary] <=> Menaquinone 7 [cytosol]

120. NADH dehydrogenase (menaquinone-7 & 4 protons), EC 1.6.5.3
   NADH [cytosol] + 5 H+ [cytosol] + Menaquinone 7 [cytosol] => NAD [cytosol] + mql7 [cytosol] + 4 H+ [extracellularC]

121. NADH dehydrogenase (Menaquinone 7 & 2 protons)
   NADH [cytosol] + 3 H+ [cytosol] + Menaquinone 7 [cytosol] => NAD [cytosol] + mql7 [cytosol] + 2 H+ [extracellularC]

122. t_2-Demethylmenaquinone 8
   2-Demethylmenaquinone 8 [boundary] <=> 2-Demethylmenaquinone 8 [cytosol]

123. NADH dehydrogenase (demethylmenaquinone-8 & 3 protons) (periplasm), EC 1.6.5.3
   NADH [cytosol] + 2-Demethylmenaquinone 8 [cytosol] + H+ [extracellularC] => NAD [cytosol] + 2-Demethylmenaquinol 8 [cytosol]

124. NADH dehydrogenase (demethylmenaquinone-8 & 2.8 protons), EC 1.6.5.3
   NADH [cytosol] + 3.8 H+ [cytosol] + 2-Demethylmenaquinone 8 [cytosol] => NAD [cytosol] + 2-Demethylmenaquinol 8 [cytosol] + 2.8 H+ [extracellularC]

125. t_Menaquinone 8
   Menaquinone 8 [boundary] <=> Menaquinone 8 [cytosol]

126. NADH dehydrogenase (menaquinone-8 & 3 protons) (periplasm), EC 1.6.5.3
   NADH [cytosol] + 4 H+ [cytosol] + Menaquinone 8 [cytosol] => NAD [cytosol] + Menaquinol 8 [cytosol] + 3 H+ [extracellularC]

127. NADH dehydrogenase (menaquinone-8 & 2 protons), EC 1.6.5.3
   NADH [cytosol] + 3 H+ [cytosol] + Menaquinone 8 [cytosol] => NAD [cytosol] + Menaquinol 8 [cytosol] + 2 H+ [extracellularC]

128. t_Ubiquinone-8
   Ubiquinone-8 [boundary] <=> Ubiquinone-8 [cytosol]

129. t_2-Oxobutyrate
   2-Oxobutyrate [boundary] <=> 2-Oxobutyrate [cytosol]

130. t_3MOP
   3MOP [boundary] <=> 3MOP [cytosol]

131. t_Neu5Ac
   Neu5Ac [boundary] <=> Neu5Ac [cytosol]

132. t_Glycerol-3-phosphate
   Glycerol-3-phosphate [boundary] <=> Glycerol-3-phosphate [cytosol]

133. t_H+
   H+ [boundary] <=> H+ [cytosol]

134. t_indol
   indol [boundary] <=> indol [cytosol]

135. t_Nicotinamide ribonucleotide
   Nicotinamide ribonucleotide [boundary] <=> Nicotinamide ribonucleotide [cytosol]

136. t_PAN
   PAN [boundary] <=> PAN [cytosol]

137. t_Pyridoxal phosphate
   Pyridoxal phosphate [boundary] <=> Pyridoxal phosphate [cytosol]

138. t_Zn2+
   Zn2+ [boundary] <=> Zn2+ [cytosol]

139. t_1,2-Diacyl-sn-glycerol dioctadecanoyl
   1,2-Diacyl-sn-glycerol dioctadecanoyl [boundary] <=> 1,2-Diacyl-sn-glycerol dioctadecanoyl [cytosol]

140. t_meso-2,6-Diaminopimelate
   meso-2,6-Diaminopimelate [boundary] <=> meso-2,6-Diaminopimelate [cytosol]

141. t_L-Serine
   L-Serine [boundary] <=> L-Serine [cytosol]

142. t_D-Fructose
   D-Fructose [boundary] <=> D-Fructose [cytosol]

143. t_Oxalate
   Oxalate [boundary] <=> Oxalate [cytosol]

144. t_D-Mannitol
   D-Mannitol [boundary] <=> D-Mannitol [cytosol]

145. t_beta D-Galactose
   beta D-Galactose [boundary] <=> beta D-Galactose [cytosol]

146. t_L-Fucose
   L-Fucose [boundary] <=> L-Fucose [cytosol]

147. t_Starch
   Starch [boundary] <=> Starch [cytosol]

148. t_octanoate
   octanoate [boundary] <=> octanoate [cytosol]

149. t_Amylose
   Amylose [boundary] <=> Amylose [cytosol]

150. t_Isovaleric_acid
   Isovaleric acid [boundary] <=> Isovaleric acid [cytosol]

151. t_H2O2
   H2O2 [boundary] <=> H2O2 [cytosol]

152. NADH dehydrogenase (ubiquinone-8 & 3 protons) (periplasm), EC 1.6.5.3
   NADH [cytosol] + 4 H+ [cytosol] + Ubiquinone-8 [cytosol] => NAD [cytosol] + Ubiquinol-8 [cytosol] + 3 H+ [extracellularC]

153. NADH:ubiquinone oxidoreductase, EC 1.6.5.3, 1.6.99.3
   QH2 [cytosol] => Q [cytosol] + 2 H+ [extracellularC]

154. NADH dehydrogenase (ubiquinone-8 & 4 protons), EC 1.6.5.3
   NADH [cytosol] + 5 H+ [cytosol] + Ubiquinone-8 [cytosol] => NAD [cytosol] + Ubiquinol-8 [cytosol] + 4 H+ [extracellularC]

155. NADH dehydrogenase (methylmenaquinone-7 & 4 protons), EC 1.6.5.3
   NADH [cytosol] + 5 H+ [cytosol] + methylmenaquinone 7 [cytosol] => NAD [cytosol] + methymenaquinol 7 [cytosol] + 4 H+ [extracellularC]

156. NADH dehydrogenase (ubiquinone-8 & 3.5 protons), EC 1.6.5.3
   NADH [cytosol] + 4.5 H+ [cytosol] + Ubiquinone-8 [cytosol] => NAD [cytosol] + Ubiquinol-8 [cytosol] + 3.5 H+ [extracellularC]

157. t_Sulfite
   Sulfite [boundary] <=> Sulfite [cytosol]

Subsystem: Transport